D-tagatose 6-phosphate degradation in Desulfocucumis palustris

Class: Carbohydrate metabolism. Proteins placed by automatic annotation (unreviewed entries).

Sub-pathway: D-glyceraldehyde 3-phosphate and glycerone phosphate from D-tagatose 6-phosphate
Step 1 of 2: tagatose-6-phosphate kinase (EC 2.7.1.144). Genes: DCCM_3381 (A0A2L2XD46)
  D-tagatofuranose 6-phosphate + ATP = D-tagatofuranose 1,6-bisphosphate + ADP + H(+) [RHEA:12420]
